(R)-pantothenate biosynthesis in Streptomyces griseoaurantiacus

Class: Cofactor biosynthesis. Proteins placed by automatic annotation (unreviewed entries).

Sub-pathway: beta-alanine from L-aspartate
Step 1 of 1: aspartate 1-decarboxylase (EC 4.1.1.11). Genes: panD (OHN36_03880, A0A1G7T6X5)
  L-aspartate + H(+) = beta-alanine + CO2 [RHEA:19497]
